Protoporphyrin-IX biosynthesis in Aeromonas sobria

Class: Porphyrin-containing compound metabolism. Proteins placed by automatic annotation (unreviewed entries).

Sub-pathway: 5-aminolevulinate from L-glutamyl-tRNA(Glu)
Step 1 of 2: glutamyl-tRNA reductase (EC 1.2.1.70). Genes: hemA (CJP16_15585, A0A2N3IXX5)
  (S)-4-amino-5-oxopentanoate + tRNA(Glu) + NADP(+) = L-glutamyl-tRNA(Glu) + NADPH + H(+) [RHEA:12344]
Step 2 of 2: glutamate-1-semialdehyde 2,1-aminomutase (EC 5.4.3.8). Genes: hemL (CJP16_17910, A0A2N3IR42)
  (S)-4-amino-5-oxopentanoate = 5-aminolevulinate [RHEA:14265]

Sub-pathway: coproporphyrinogen-III from 5-aminolevulinate
Step 1 of 4: porphobilinogen synthase (EC 4.2.1.24). Genes: CJP16_00665 (A0A2N3J9P1)
  2 5-aminolevulinate = porphobilinogen + 2 H2O + H(+) [RHEA:24064]
Step 2 of 4: hydroxymethylbilane synthase (EC 2.5.1.61). Genes: hemC (CJP16_02355, A0A2N3J7F6)
  4 porphobilinogen + H2O = hydroxymethylbilane + 4 NH4(+) [RHEA:13185]
Step 3 of 4: uroporphyrinogen-III synthase (EC 4.2.1.75). Genes: CJP16_02350 (A0A2N3J7E1)
  hydroxymethylbilane = uroporphyrinogen III + H2O [RHEA:18965]
Step 4 of 4: uroporphyrinogen decarboxylase (EC 4.1.1.37). Genes: hemE (CJP16_17730, A0A2N3IS38)
  uroporphyrinogen III + 4 H(+) = coproporphyrinogen III + 4 CO2 [RHEA:19865]

Sub-pathway: protoporphyrinogen-IX from coproporphyrinogen-III (AdoMet route)
Step 1 of 1: coproporphyrinogen dehydrogenase (EC 1.3.98.3). Genes: hemN (CJP16_01640, A0A2N3J8N5)
  coproporphyrinogen III + 2 S-adenosyl-L-methionine = protoporphyrinogen IX + 2 5'-deoxyadenosine + 2 L-methionine + 2 CO2 [RHEA:15425]

Sub-pathway: protoporphyrinogen-IX from coproporphyrinogen-III (O2 route)
Step 1 of 1: coproporphyrinogen oxidase (EC 1.3.3.3). Genes: hemF (CJP16_01605, A0A2N3J8E2)
  coproporphyrinogen III + O2 + 2 H(+) = protoporphyrinogen IX + 2 CO2 + 2 H2O [RHEA:18257]

Sub-pathway: protoporphyrin-IX from protoporphyrinogen-IX
Step 1 of 1: protoporphyrinogen IX dehydrogenase (quinone) (EC 1.3.5.3). Genes: hemG (CJP16_00920, A0A2N3J9N2)
  protoporphyrinogen IX + 3 a ubiquinone = protoporphyrin IX + 3 a ubiquinol [RHEA:63936]
  protoporphyrinogen IX + 3 a menaquinone = protoporphyrin IX + 3 a menaquinol [RHEA:27409]
  protoporphyrinogen IX + 3 a quinone = protoporphyrin IX + 3 a quinol [RHEA:65032]
